MapMan bin: Protein modification > lipidation > Cys-linked S-acylation
Species: Amborella trichopoda
Database: MapMan bin assignment (PLAZA 5.0)
Identifier: 18.3.3
Parent bin: Protein modification > lipidation
Child terms with annotated genes: Protein modification > lipidation > Cys-linked S-acylation > protein S-acyltransferase (2)

Protein modification > lipidation > Cys-linked S-acylation > protein S-acyltransferase (2):
ATR0767G066 ATR0767G100
